Pathway: Nicotinate and nicotinamide metabolism - Methyloprofundus sp. INp10_methR40d
KEGG pathway mein00760
Organism: Methyloprofundus sp. INp10_methR40d (Prokaryotes > Bacteria > other Gammaproteobacteria > Methyloprofundus)
Genes are placed on KEGG's reference pathway by orthology. The organism may not use every step.
Class: Metabolism > Metabolism of cofactors and vitamins

[NAD biosynthesis, aspartate => quinolinate => NAD (module M00115, complete in this genome)]
(1) L-Aspartate => Iminoaspartate. L-Aspartate + Oxygen <=> Iminoaspartate + Hydrogen peroxide (R00481, EC 1.4.3.16). Catalysed by L-aspartate oxidase: methR_P2319.
(2) Iminoaspartate => Quinolinate. Quinolinate + 2 H2O + Orthophosphate <=> Iminoaspartate + Glycerone phosphate (R04292, EC 2.5.1.72). Catalysed by quinolinate synthase: methR_P2130.
(3) Quinolinate => Nicotinate D-ribonucleotide. Nicotinate D-ribonucleotide + Diphosphate + CO2 <=> Quinolinate + 5-Phospho-alpha-D-ribose 1-diphosphate (R03348, EC 2.4.2.19). Catalysed by nicotinate-nucleotide pyrophosphorylase (carboxylating): methR_P2978.
(4) Nicotinate D-ribonucleotide <=> Deamino-NAD+. ATP + Nicotinate D-ribonucleotide <=> Diphosphate + Deamino-NAD+ (R03005, EC 2.7.7.18). Catalysed by nicotinate-nucleotide adenylyltransferase: methR_P1419.
(5) Deamino-NAD+ => NAD+. ATP + Deamino-NAD+ + Ammonia <=> AMP + Diphosphate + NAD+ (R00189, EC 6.3.1.5). Catalysed by NAD+ synthase: methR_P3735.

[Further reactions]
- Nicotinate D-ribonucleotide => Nicotinate D-ribonucleoside. Nicotinate D-ribonucleotide + H2O <=> Nicotinate D-ribonucleoside + Orthophosphate (R03346, EC 3.1.3.5). Catalysed by 5'-nucleotidase: methR_P2311; 5'/3'-nucleotidase: methR_P0643.
- Deamino-NAD+ => Nicotinate D-ribonucleotide. Deamino-NAD+ + H2O <=> AMP + Nicotinate D-ribonucleotide (R03004, EC 3.6.1.9). Catalysed by nucleoside triphosphate diphosphatase: methR_P2539.
- NAD+ => Nicotinamide D-ribonucleotide. NAD+ + H2O <=> AMP + Nicotinamide D-ribonucleotide (R00103, EC 3.6.1.9). Catalysed by nucleoside triphosphate diphosphatase: methR_P2539.
- Nicotinamide D-ribonucleotide <=> NAD+. ATP + Nicotinamide D-ribonucleotide <=> Diphosphate + NAD+ (R00137, EC 2.7.7.18). Catalysed by nicotinate-nucleotide adenylyltransferase: methR_P1419.
- NAD+ => NADP+. ATP + NAD+ <=> ADP + NADP+ (R00104, EC 2.7.1.23). Catalysed by NAD+ kinase: methR_P2520.
- NAD+ <=> NADP+. NADPH + NAD+ + H+ <=> NADP+ + NADH + H+ (R13176, EC 7.1.1.1). Catalysed by proton-translocating NAD(P)+ transhydrogenase subunit alpha: methR_P2322; proton-translocating NAD(P)+ transhydrogenase subunit beta: methR_P2321.
- Nicotinamide D-ribonucleotide => Nicotinate D-ribonucleotide. Nicotinamide D-ribonucleotide + H2O <=> Nicotinate D-ribonucleotide + Ammonia (R02322, EC 3.5.1.42). Catalysed by nicotinamide-nucleotide amidase: methR_P1445.
- Nicotinamide D-ribonucleotide => Nicotinamide-beta-riboside. Nicotinamide D-ribonucleotide + H2O <=> Nicotinamide-beta-riboside + Orthophosphate (R02323, EC 3.1.3.5). Catalysed by 5'-nucleotidase: methR_P2311; 5'/3'-nucleotidase: methR_P0643.

[Modules complete in this genome]
- NAD biosynthesis, aspartate => quinolinate => NAD (M00115)
